# LIAS
Organism: Homo sapiens
Evidence: text mining, prediction, high-throughput screens or automatic expansion of pathway diagrams; not curated as such by hand
Identifier: O43766
Protein name: Lipoyl synthase, mitochondrial

Text-mined or predicted regulation:
- Transcription factors without a cited paper, each regulates transcription of LIAS: CEBPA, CTCF, ESR1, ETS1, FOS, FOXA1, HNF4A [PAZAR, DoRothEA confidence D]; EGR1, MYC, TAF1 [ENCODE-proximal]

Intercellular roles and location: intracellular